# Protein homeostasis > ubiquitin-proteasome system > ubiquitin-fold protein conjugation > SUMO conjugation (sumoylation) > SUMO E3 ligase activities > E3 ligase (HPY2/NSE2)

Organism: Beta vulgaris subsp. vulgaris
Source: MapMan bin assignment (MapMan store resource 534)

Genes assigned to this bin (1):
- bv4_086540_udpe

Identifier: 19.2.2.2.4.2
Parent bin: Protein homeostasis > ubiquitin-proteasome system > ubiquitin-fold protein conjugation > SUMO conjugation (sumoylation) > SUMO E3 ligase activities
